MapMan bin: Cell cycle organisation > mitosis and meiosis > metaphase to anaphase transition > Anaphase-Promoting Complex/Cyclosome (APC/C)-dependent ubiquitination > APC/C E3 ubiquitin protein ligase complex > arc lamp subcomplex
Species: Trochodendron aralioides
Database: MapMan bin assignment (PLAZA 5.0)
Identifier: 13.3.3.1.1.2
Parent bin: Cell cycle organisation > mitosis and meiosis > metaphase to anaphase transition > Anaphase-Promoting Complex/Cyclosome (APC/C)-dependent ubiquitination > APC/C E3 ubiquitin protein ligase complex
Child terms with annotated genes: Cell cycle organisation > mitosis and meiosis > metaphase to anaphase transition > Anaphase-Promoting Complex/Cyclosome (APC/C)-dependent ubiquitination > APC/C E3 ubiquitin protein ligase complex > arc lamp subcomplex > component APC3 (2); Cell cycle organisation > mitosis and meiosis > metaphase to anaphase transition > Anaphase-Promoting Complex/Cyclosome (APC/C)-dependent ubiquitination > APC/C E3 ubiquitin protein ligase complex > arc lamp subcomplex > component APC6 (1); Cell cycle organisation > mitosis and meiosis > metaphase to anaphase transition > Anaphase-Promoting Complex/Cyclosome (APC/C)-dependent ubiquitination > APC/C E3 ubiquitin protein ligase complex > arc lamp subcomplex > component APC7 (1); Cell cycle organisation > mitosis and meiosis > metaphase to anaphase transition > Anaphase-Promoting Complex/Cyclosome (APC/C)-dependent ubiquitination > APC/C E3 ubiquitin protein ligase complex > arc lamp subcomplex > component APC8 (2)

Cell cycle organisation > mitosis and meiosis > metaphase to anaphase transition > Anaphase-Promoting Complex/Cyclosome (APC/C)-dependent ubiquitination > APC/C E3 ubiquitin protein ligase complex > arc lamp subcomplex > component APC3 (2):
TAR383G0497, TAR626G1939

Cell cycle organisation > mitosis and meiosis > metaphase to anaphase transition > Anaphase-Promoting Complex/Cyclosome (APC/C)-dependent ubiquitination > APC/C E3 ubiquitin protein ligase complex > arc lamp subcomplex > component APC6 (1):
TAR626G0095

Cell cycle organisation > mitosis and meiosis > metaphase to anaphase transition > Anaphase-Promoting Complex/Cyclosome (APC/C)-dependent ubiquitination > APC/C E3 ubiquitin protein ligase complex > arc lamp subcomplex > component APC7 (1):
TAR365G0996

Cell cycle organisation > mitosis and meiosis > metaphase to anaphase transition > Anaphase-Promoting Complex/Cyclosome (APC/C)-dependent ubiquitination > APC/C E3 ubiquitin protein ligase complex > arc lamp subcomplex > component APC8 (2):
- TAR374G1062
- TAR629G2352
